A KEGG organism pathway
Organism: Staphylococcus ureilyticus (Prokaryotes > Bacteria > Bacilli > Staphylococcus)
The steps and any description are KEGG's general ones. This genome's genes are matched to them by orthology.

## Reactions
L-Methionine => S-Adenosyl-L-methionine. Orthophosphate + Diphosphate + S-Adenosyl-L-methionine <=> ATP + L-Methionine + H2O (R00177, EC 2.5.1.6). Catalysed by S-adenosylmethionine synthetase: metK (MUA21_07640).
3-Dehydroshikimate => 3,5-Dehydroshikimate. 3-Dehydroshikimate + NADP+ <=> 3,5-Dehydroshikimate + NADPH + H+ (R12885, EC 1.1.1.25). Catalysed by shikimate dehydrogenase: aroE (MUA21_06705).

Name of this pathway: Biosynthesis of various plant secondary metabolites - Staphylococcus ureilyticus
KEGG pathway sury00999
Class: Metabolism > Biosynthesis of other secondary metabolites
